One subsystem of AGORA2 Enterococcus massiliensis DSM 100308, a genome-scale metabolic model of Enterococcus massiliensis DSM 100308, version 2.01: 3 reactions and 2 genes.

1. acyl-CoA dehydrogenase (butanoyl-CoA), EC 1.3.3.6, 1.3.8.1, 1.3.8.7
   Butanoyl-CoA + FAD <=> crotonoyl-CoA(4-) + FADH2  (cytosol)
   Genes: BN1875_RS06735

2. glutaryl-CoA dehydrogenase, EC 1.3.8.6
   FAD + glutaryl-CoA(5-) + H+ => crotonoyl-CoA(4-) + CO2 + FADH2  (cytosol)
   Genes: BN1875_RS06735

3. succinate-semialdehyde dehydrogenase (NADP), reversible, EC 1.2.1.16
   H2O + NADP+ + Succinic semialdehyde <=> 2 H+ + NADPH + Succinate  (cytosol)
   Genes: BN1875_RS12605

Genes: BN1875_RS06735, BN1875_RS12605

Subsystem: Butanoate metabolism